EMBL GEMs Robiginitalea myxolifaciens DSM 21019: Purine and Pyrimidine Biosynthesis
Organism: Robiginitalea myxolifaciens DSM 21019
22 reactions and 21 genes.
The model file names no subsystems; reactions are grouped by the subsystem or pathway that their identifiers have in BiGG, VMH, KEGG or MetaCyc, so a group may be only a fragment of its pathway.

1. Adenylosuccinate synthase, EC 6.3.4.4
   L-Aspartate + GTP + IMP → N6-(1,2-Dicarboxyethyl)-AMP + GDP + 2 H+ + Phosphate  (cytosol)
   Genes: WP_092980038.1

2. Adenylsuccinate lyase, EC 4.3.2.2
   N6-(1,2-Dicarboxyethyl)-AMP ⇌ AMP + Fumarate  (cytosol)
   Genes: WP_092979710.1

3. Adenylosuccinate lyase, EC 4.3.2.2
   (S)-2-[5-Amino-1-(5-phospho-D-ribosyl)imidazole-4-carboxamido]succinate ⇌ 5-Amino-1-(5-Phospho-D-ribosyl)imidazole-4-carboxamide + Fumarate  (cytosol)
   Genes: WP_092979710.1

4. Phosphoribosylaminoimidazolecarboxamide formyltransferase, EC 2.1.2.3
   10-Formyltetrahydrofolate + 5-Amino-1-(5-Phospho-D-ribosyl)imidazole-4-carboxamide ⇌ 5-Formamido-1-(5-phospho-D-ribosyl)imidazole-4-carboxamide + 5,6,7,8-Tetrahydrofolate  (cytosol)
   Genes: WP_092981894.1

5. IMP cyclohydrolase, EC 3.5.4.10
   H2O + IMP ⇌ 5-Formamido-1-(5-phospho-D-ribosyl)imidazole-4-carboxamide  (cytosol)
   Genes: WP_092981894.1

6. Phosphoribosylglycinamide formyltransferase, EC 2.1.2.2
   10-Formyltetrahydrofolate + N1-(5-Phospho-D-ribosyl)glycinamide ⇌ N2-Formyl-N1-(5-phospho-D-ribosyl)glycinamide + H+ + 5,6,7,8-Tetrahydrofolate  (cytosol)
   Genes: WP_092981547.1 or WP_092982545.1

7. Phosphoribosylformylglycinamidine synthase, EC 6.3.5.3
   ATP + N2-Formyl-N1-(5-phospho-D-ribosyl)glycinamide + L-Glutamine + H2O → ADP + 2-(Formamido)-N1-(5-phospho-D-ribosyl)acetamidine + L-Glutamate + H+ + Phosphate  (cytosol)
   Genes: WP_092979773.1

8. Phosphoribosylaminoimidazole synthase, EC 6.3.3.1
   ATP + 2-(Formamido)-N1-(5-phospho-D-ribosyl)acetamidine → ADP + 5-amino-1-(5-phospho-D-ribosyl)imidazole + 2 H+ + Phosphate  (cytosol)
   Genes: WP_092981352.1 or WP_092982865.1

9. Aspartate carbamoyltransferase, EC 2.1.3.2
   L-Aspartate + Carbamoyl phosphate → N-Carbamoyl-L-aspartate + H+ + Phosphate  (cytosol)
   Genes: WP_092982644.1

10. Dihydroorotase, EC 3.5.2.3
   (S)-Dihydroorotate + H2O ⇌ N-Carbamoyl-L-aspartate + H+  (cytosol)
   Genes: WP_092981790.1 or WP_092982255.1

11. CTP synthase (glutamine), EC 6.3.4.2
   ATP + L-Glutamine + H2O + UTP → ADP + CTP + L-Glutamate + 2 H+ + Phosphate  (cytosol)
   Genes: WP_092982688.1

12. Dihydoorotic acid dehydrogenase (quinone8)
   (S)-Dihydroorotate + Ubiquinone-8 → Orotate + Ubiquinol-8  (cytosol)
   Genes: WP_092982817.1

13. Orotate phosphoribosyltransferase, EC 2.4.2.10
   Orotidine 5'-phosphate + Diphosphate ⇌ Orotate + 5-Phospho-alpha-D-ribose 1-diphosphate  (cytosol)
   Genes: WP_092980191.1

14. Glutamine phosphoribosyldiphosphate amidotransferase, EC 2.4.2.14
   L-Glutamine + H2O + 5-Phospho-alpha-D-ribose 1-diphosphate → L-Glutamate + Diphosphate + 5-Phospho-beta-D-ribosylamine  (cytosol)
   Genes: WP_092981543.1

15. Phosphoribosylglycinamide synthase, EC 6.3.4.13
   ATP + Glycine + 5-Phospho-beta-D-ribosylamine ⇌ ADP + N1-(5-Phospho-D-ribosyl)glycinamide + H+ + Phosphate  (cytosol)
   Genes: WP_092981352.1

16. Dihydroorotic acid (menaquinone-8)
   (S)-Dihydroorotate + Menaquinone 8 → Menaquinol 8 + Orotate  (cytosol)
   Genes: WP_092982817.1

17. Dihydoorotic acid dehydrogenase  irreversible, EC 1.3.99.11
   (S)-Dihydroorotate + O2 → Hydrogen peroxide + Orotate  (cytosol)
   Genes: WP_092982817.1

18. IMP dehydrogenase, EC 1.1.1.205
   H2O + IMP + NAD+ → H+ + NADH + Xanthosine 5'-phosphate  (cytosol)
   Genes: WP_092982507.1 or WP_092982814.1

19. GMP synthase, EC 6.3.5.2
   ATP + L-Glutamine + H2O + Xanthosine 5'-phosphate → AMP + L-Glutamate + GMP + 2 H+ + Diphosphate  (cytosol)
   Genes: WP_092982692.1

20. Guanylate kinase  GMPdATP, EC 2.7.4.8
   DATP + GMP ⇌ DADP + GDP  (cytosol)
   Genes: WP_092981071.1

21. Orotidine-5'-phosphate decarboxylase, EC 4.1.1.23
   H+ + Orotidine 5'-phosphate → CO2 + UMP  (cytosol)
   Genes: WP_092982861.1

22. Phosphoribosylaminoimidazolesuccinocarboxamide synthase, EC 6.3.2.6
   5-amino-1-(5-phospho-D-ribosyl)imidazole-4-carboxylate + L-Aspartate + ATP → (S)-2-[5-Amino-1-(5-phospho-D-ribosyl)imidazole-4-carboxamido]succinate + ADP + H+ + Phosphate  (cytosol)
   Genes: WP_092982510.1

Genes: WP_092979710.1, WP_092980038.1, WP_092981894.1, WP_092982644.1, WP_092982688.1, WP_092982817.1, WP_092981790.1, WP_092982255.1, WP_092981547.1, WP_092982545.1, WP_092981071.1, WP_092981543.1, WP_092982692.1, WP_092982507.1, WP_092982814.1, WP_092982861.1, WP_092980191.1, WP_092981352.1, WP_092982865.1, WP_092982510.1, WP_092979773.1